One subsystem of iYali4 (Yarrowia_lipolytica_W29-GEM), a genome-scale metabolic model of Yarrowia lipolytica CLIB122: 7 reactions and 4 genes.

1. aldehyde dehydrogenase (acetaldehyde, NADP)
   acetaldehyde + H2O + NADP(+) -> acetate + 2 H+ + NADPH  (cytoplasm)
   Genes: YALI0C03025g or YALI0D07942g or YALI0E00264g or YALI0F04444g

2. aldehyde dehydrogenase (acetylaldehyde, NAD)
   acetaldehyde + H2O + NAD -> acetate + 2 H+ + NADH  (mitochondrion)
   Genes: YALI0C03025g or YALI0D07942g or YALI0E00264g or YALI0F04444g

3. aldehyde dehydrogenase (acetylaldehyde, NADP)
   acetaldehyde + H2O + NADP(+) -> acetate + 2 H+ + NADPH  (mitochondrion)
   Genes: YALI0C03025g or YALI0D07942g or YALI0E00264g or YALI0F04444g

4. aldehyde dehydrogenase (indole-3-acetaldehyde, NAD)
   H2O + indol-3-ylacetaldehyde + NAD -> 2 H+ + indole-3-acetate + NADH  (mitochondrion)
   Genes: YALI0C03025g or YALI0D07942g or YALI0E00264g or YALI0F04444g

5. aldehyde dehydrogenase (indole-3-acetaldehyde, NADP)
   H2O + indol-3-ylacetaldehyde + NADP(+) -> 2 H+ + indole-3-acetate + NADPH  (cytoplasm)
   Genes: YALI0C03025g or YALI0D07942g or YALI0E00264g or YALI0F04444g

6. aldehyde dehydrogenase (indole-3-acetaldehyde, NADP)
   H2O + indol-3-ylacetaldehyde + NADP(+) -> 2 H+ + indole-3-acetate + NADPH  (mitochondrion)
   Genes: YALI0C03025g or YALI0D07942g or YALI0E00264g or YALI0F04444g

7. Aminobutyraldehyde dehydrogenase
   4-aminobutanal + H2O + NAD -> gamma-aminobutyrate + 2 H+ + NADH  (mitochondrion)
   Genes: YALI0C03025g or YALI0D07942g or YALI0E00264g or YALI0F04444g

Subsystem: Glycolysis / Gluconeogenesis / Pentose and glucuronate interconversions / Fatty acid degradation / Valine, leucine and isoleucine degradation / Lysine degradation / Arginine and proline metabolism / Histidine metabolism / Tryptophan metabolism / beta-Alanine metabolism / Glycerolipid metabolism / Pyruvate metabolism / Propanoate metabolism / Biosynthesis of secondary metabolites